Regulon: Dca50574 targets
Species: Dianthus caryophyllus
Database: PlantRegMap
Method: promoter scan with the factor's binding motif, no further support

Genes with the motif in their promoter (343):
Dca32218, Dca57210, Dca29210, Dca28719, Dca49923, Dca34350, Dca29744, Dca59231, Dca48568, Dca1005, Dca18974, Dca48388, Dca23029, Dca25093, Dca14297, Dca24161, Dca49204, Dca41179, Dca15985, Dca41494, Dca336, Dca1339, Dca61479, Dca47829, Dca29206,
Dca55983, Dca2805, Dca45537, Dca43685, Dca33828, Dca53402, Dca29790, Dca46371, Dca53333, Dca44727, Dca57655, Dca25849, Dca19713, Dca56576, Dca3745, Dca2272, Dca48271, Dca12182, Dca58920, Dca61321, Dca12821, Dca31320, Dca7715, Dca3770, Dca24831,
Dca60464, Dca20001, Dca9889, Dca47049, Dca327, Dca23200, Dca55278, Dca42014, Dca18233, Dca36421, Dca33870, Dca28282, Dca55580, Dca27465, Dca47381, Dca30166, Dca57638, Dca31102, Dca49864, Dca2320, Dca51997, Dca15192, Dca31184, Dca60831, Dca8033,
Dca7961, Dca15544, Dca33643, Dca1643, Dca536, Dca17883, Dca15851, Dca36127, Dca58154, Dca3380, Dca27094, Dca21520, Dca47505, Dca9511, Dca54508, Dca35646, Dca59989, Dca4501, Dca37682, Dca35081, Dca6609, Dca1366, Dca14193, Dca50823, Dca51829,
Dca14092, Dca50758, Dca2887, Dca39719, Dca57621, Dca812, Dca3608, Dca4003, Dca28511, Dca1242, Dca22458, Dca8306, Dca45722, Dca47075, Dca24842, Dca13744, Dca61905, Dca13942, Dca20240, Dca9770, Dca1807, Dca26788, Dca38308, Dca23909, Dca35567,
Dca55726, Dca23546, Dca53558, Dca56098, Dca27343, Dca26770, Dca53645, Dca30823, Dca57709, Dca44486, Dca34146, Dca40618, Dca48194, Dca26311, Dca15897, Dca18765, Dca60060, Dca23927, Dca39019, Dca33698, Dca39511, Dca30546, Dca62603, Dca45162, Dca36169,
Dca7081, Dca48321, Dca32339, Dca50602, Dca51731, Dca26771, Dca58822, Dca44795, Dca17690, Dca51536, Dca56795, Dca37875, Dca21801, Dca46234, Dca51438, Dca35004, Dca56085, Dca24438, Dca54572, Dca34734, Dca48452, Dca3619, Dca50157, Dca32781, Dca44677,
Dca53985, Dca49396, Dca17859, Dca9878, Dca52600, Dca21694, Dca59707, Dca24288, Dca39520, Dca35848, Dca52819, Dca28048, Dca6840, Dca33874, Dca52391, Dca49696, Dca13641, Dca26006, Dca56118, Dca51423, Dca2474, Dca19295, Dca25170, Dca53011, Dca31384,
Dca19317, Dca17815, Dca27507, Dca3300, Dca61469, Dca12972, Dca36914, Dca60061, Dca46034, Dca19463, Dca53040, Dca56087, Dca38888, Dca21849, Dca17907, Dca776, Dca2096, Dca57196, Dca7234, Dca5884, Dca54401, Dca29092, Dca18086, Dca57894, Dca37605,
Dca55537, Dca21709, Dca48193, Dca21846, Dca43396, Dca11311, Dca994, Dca31864, Dca39730, Dca28941, Dca26781, Dca38809, Dca59338, Dca59917, Dca1282, Dca902, Dca39577, Dca30516, Dca10317, Dca61804, Dca58762, Dca16693, Dca19332, Dca4604, Dca9470,
Dca49697, Dca28801, Dca54987, Dca50815, Dca38784, Dca50122, Dca24545, Dca48548, Dca61719, Dca52026, Dca19730, Dca40418, Dca40954, Dca13887, Dca1582, Dca1340, Dca13235, Dca56621, Dca10185, Dca39060, Dca14109, Dca59464, Dca38736, Dca50277, Dca49310,
Dca59496, Dca11169, Dca34493, Dca31195, Dca6438, Dca13579, Dca27577, Dca5558, Dca13717, Dca38740, Dca30268, Dca22960, Dca60627, Dca13698, Dca51881, Dca49618, Dca9423, Dca9386, Dca57965, Dca39082, Dca18579, Dca21793, Dca51073, Dca40512, Dca51446,
Dca59033, Dca46922, Dca47638, Dca15638, Dca24735, Dca23041, Dca48661, Dca18978, Dca35080, Dca56512, Dca9725, Dca15856, Dca47612, Dca13179, Dca21493, Dca28620, Dca37997, Dca9547, Dca24818, Dca20314, Dca59336, Dca45208, Dca26822, Dca12402, Dca8546,
Dca47405, Dca58536, Dca18407, Dca27305, Dca58327, Dca54648, Dca6759, Dca19845, Dca29769, Dca39868, Dca13331, Dca31366, Dca19318, Dca4194, Dca45791, Dca10844, Dca28637, Dca3531
